Pentose phosphate pathway - Psittacula echo (Mauritius parakeet)
KEGG pathway pech00030
Organism: Psittacula echo (Mauritius parakeet) (Eukaryotes > Animals > Birds > Psittaciformes)
Projected from a reference pathway through KEGG orthologs, so not all of it need apply to this organism.
Only part of this genome's gene assignments is listed here.
Class: Metabolism > Carbohydrate metabolism

The pentose phosphate pathway is a process of glucose turnover that produces NADPH as reducing equivalents and pentoses as essential parts of nucleotides. There are two different phases in the pathway. One is irreversible oxidative phase in which glucose-6P is converted to ribulose-5P by oxidative decarboxylation, and NADPH is generated. The other is reversible non-oxidative phase in which phosphorylated sugars are interconverted to generate xylulose-5P, ribulose-5P, and ribose-5P. Phosphoribosyl pyrophosphate (PRPP) formed from ribose-5P is an activated compound used in the biosynthesis of histidine and purine/pyrimidine nucleotides. This pathway map also shows the Entner-Doudoroff pathway where 6-P-gluconate is dehydrated and then cleaved into pyruvate and glyceraldehyde-3P.

Pentose phosphate pathway, oxidative phase, glucose-6P => ribulose-5P (module M00006, partly present):
1. beta-D-Glucose 6-phosphate => D-Glucono-1,5-lactone 6-phosphate. Reaction R02736 or R10907.
2. D-Glucono-1,5-lactone 6-phosphate => 6-Phospho-D-gluconate. Reaction R02035.
3. 6-Phospho-D-gluconate => D-Ribulose 5-phosphate. 6-Phospho-D-gluconate + NADP+ <=> D-Ribulose 5-phosphate + CO2 + NADPH + H+ (R01528, EC 1.1.1.44). Catalysed by 6-phosphogluconate dehydrogenase: PGD (308228148). Alternatively: 6-Phospho-D-gluconate + NAD+ <=> D-Ribulose 5-phosphate + CO2 + NADH + H+ (R10221, EC 1.1.1.343). Catalysed by 6-phosphogluconate dehydrogenase: PGD.

Further reactions:
* D-Gluconic acid => 6-Phospho-D-gluconate. ATP + D-Gluconic acid <=> ADP + 6-Phospho-D-gluconate (R01737, EC 2.7.1.12). Catalysed by gluconokinase: IDNK (308231504).
* D-Glucono-1,5-lactone => D-Gluconic acid. D-Glucono-1,5-lactone + H2O <=> D-Gluconic acid (R01519, EC 3.1.1.17). Catalysed by gluconolactonase: LOC308218747 (308218747), LOC308218816 (308218816).
* alpha-D-Ribose 1-phosphate <=> D-Ribose 5-phosphate (R01057, EC 5.4.2.2). Catalysed by phosphoglucomutase: PGM1 (308223622).
